UDP-N-acetyl-alpha-D-glucosamine biosynthesis in [Clostridium] innocuum 2959

Class: Nucleotide-sugar biosynthesis. Proteins placed by automatic annotation (unreviewed entries).

Sub-pathway: UDP-N-acetyl-alpha-D-glucosamine from N-acetyl-alpha-D-glucosamine 1-phosphate
Step 1 of 1: UDP-N-acetylglucosamine diphosphorylase (EC 2.7.7.23); glucosamine-1-phosphate N-acetyltransferase (EC 2.3.1.157). Genes: glmU (HMPREF1094_01110, N9VE56)
  N-acetyl-alpha-D-glucosamine 1-phosphate + UTP + H(+) = UDP-N-acetyl-alpha-D-glucosamine + diphosphate [RHEA:13509]
  alpha-D-glucosamine 1-phosphate + acetyl-CoA = N-acetyl-alpha-D-glucosamine 1-phosphate + CoA + H(+) [RHEA:13725]
